# Carubv10027834m.g targets

Organism: Capsella rubella
Source: PlantRegMap
Method: promoter motif matches that lie in conserved elements or pass the FunTFBS conservation filter

Targets with a functional binding site (FunTFBS) (21):
Carubv10000063m.g, Carubv10000582m.g, Carubv10001887m.g, Carubv10001917m.g, Carubv10005058m.g, Carubv10011086m.g, Carubv10011284m.g, Carubv10011670m.g, Carubv10014066m.g, Carubv10016802m.g, Carubv10018435m.g, Carubv10019474m.g, Carubv10019520m.g, Carubv10020266m.g, Carubv10020678m.g, Carubv10023875m.g, Carubv10024659m.g, Carubv10025002m.g, Carubv10026974m.g, Carubv10027182m.g, Carubv10028644m.g

Targets with a motif in a conserved element (108):
Carubv10027092m.g, Carubv10014674m.g, Carubv10015380m.g, Carubv10005194m.g, Carubv10015298m.g, Carubv10000381m.g, Carubv10006371m.g, Carubv10009538m.g, Carubv10001109m.g, Carubv10012869m.g, Carubv10007615m.g, Carubv10028328m.g, Carubv10014516m.g, Carubv10027699m.g, Carubv10023433m.g, Carubv10018381m.g, Carubv10007565m.g, Carubv10027739m.g, Carubv10020939m.g, Carubv10000337m.g, Carubv10015634m.g, Carubv10013635m.g, Carubv10018260m.g, Carubv10025972m.g, Carubv10028331m.g,
Carubv10000509m.g, Carubv10013475m.g, Carubv10017046m.g, Carubv10005094m.g, Carubv10014499m.g, Carubv10009742m.g, Carubv10014614m.g, Carubv10007130m.g, Carubv10019936m.g, Carubv10022881m.g, Carubv10015823m.g, Carubv10010243m.g, Carubv10008607m.g, Carubv10021953m.g, Carubv10012573m.g, Carubv10011072m.g, Carubv10009510m.g, Carubv10015817m.g, Carubv10011076m.g, Carubv10003187m.g, Carubv10011890m.g, Carubv10020246m.g, Carubv10011884m.g, Carubv10020879m.g, Carubv10014357m.g,
Carubv10002999m.g, Carubv10013531m.g, Carubv10011827m.g, Carubv10015517m.g, Carubv10023197m.g, Carubv10019492m.g, Carubv10009932m.g, Carubv10022047m.g, Carubv10015591m.g, Carubv10006133m.g, Carubv10018310m.g, Carubv10023694m.g, Carubv10000238m.g, Carubv10023272m.g, Carubv10005763m.g, Carubv10027509m.g, Carubv10024787m.g, Carubv10024925m.g, Carubv10020425m.g, Carubv10006315m.g, Carubv10026600m.g, Carubv10014107m.g, Carubv10026360m.g, Carubv10004973m.g, Carubv10011579m.g,
Carubv10019359m.g, Carubv10016977m.g, Carubv10010379m.g, Carubv10025271m.g, Carubv10011301m.g, Carubv10025513m.g, Carubv10010878m.g, Carubv10024503m.g, Carubv10005959m.g, Carubv10010922m.g, Carubv10008231m.g, Carubv10022575m.g, Carubv10019920m.g, Carubv10012723m.g, Carubv10008300m.g, Carubv10006250m.g, Carubv10008329m.g, Carubv10019260m.g, Carubv10027361m.g, Carubv10016645m.g, Carubv10004115m.g, Carubv10003089m.g, Carubv10002483m.g, Carubv10003973m.g, Carubv10013212m.g,
Carubv10026784m.g, Carubv10008742m.g, Carubv10019743m.g, Carubv10010234m.g, Carubv10000525m.g, Carubv10004818m.g, Carubv10028342m.g, Carubv10012874m.g
